# Cagra.4440s0004 targets

Organism: Capsella grandiflora
Source: PlantRegMap
Method: promoter motif matches that lie in conserved elements or pass the FunTFBS conservation filter

Targets with a functional binding site (FunTFBS) (27):
Cagra.0914s0014, Cagra.6777s0002, Cagra.1671s0213, Cagra.4849s0015, Cagra.12562s0001, Cagra.1981s0035, Cagra.5416s0004, Cagra.1595s0003, Cagra.8967s0010, Cagra.0684s0016, Cagra.6845s0046, Cagra.2991s0048, Cagra.1618s0008, Cagra.0050s0021, Cagra.2925s0022, Cagra.8874s0005, Cagra.3467s0007, Cagra.2692s0016, Cagra.0342s0044, Cagra.3501s0070, Cagra.2625s0016, Cagra.4395s0162, Cagra.3467s0004, Cagra.1085s0033, Cagra.2897s0022,
Cagra.3501s0106, Cagra.1696s0041

Targets with a motif in a conserved element (89):
Cagra.0003s0007, Cagra.0147s0066, Cagra.0205s0002, Cagra.0248s0113, Cagra.0483s0092, Cagra.0542s0045, Cagra.0551s0004, Cagra.0551s0013, Cagra.0578s0015, Cagra.0612s0087, Cagra.0635s0016, Cagra.0799s0076, Cagra.0807s0027, Cagra.0824s0092, Cagra.0876s0012, Cagra.0914s0002, Cagra.0926s0031, Cagra.0965s0001, Cagra.0993s0019, Cagra.1013s0059, Cagra.1085s0011, Cagra.10862s0001, Cagra.1113s0001, Cagra.1125s0016, Cagra.11546s0014,
Cagra.11546s0015, Cagra.1189s0028, Cagra.1225s0101, Cagra.1268s0023, Cagra.1310s0015, Cagra.1329s0009, Cagra.13359s0003, Cagra.1365s0018, Cagra.1365s0084, Cagra.1372s0011, Cagra.1398s0025, Cagra.1472s0012, Cagra.15036s0028, Cagra.15036s0029, Cagra.1517s0007, Cagra.1561s0064, Cagra.1561s0069, Cagra.1595s0005, Cagra.1613s0016, Cagra.1626s0030, Cagra.1671s0059, Cagra.1671s0273, Cagra.1681s0034, Cagra.1681s0052, Cagra.1681s0056,
Cagra.1696s0019, Cagra.1725s0027, Cagra.1809s0001, Cagra.1850s0024, Cagra.1889s0018, Cagra.1889s0019, Cagra.1961s0003, Cagra.2197s0024, Cagra.2236s0033, Cagra.2281s0020, Cagra.2350s0082, Cagra.23565s0006, Cagra.2438s0045, Cagra.2471s0003, Cagra.2805s0001, Cagra.2897s0008, Cagra.2920s0003, Cagra.2961s0041, Cagra.2991s0006, Cagra.2991s0007, Cagra.3166s0009, Cagra.3166s0048, Cagra.3467s0042, Cagra.3501s0103, Cagra.3807s0014,
Cagra.3834s0012, Cagra.3839s0012, Cagra.4031s0018, Cagra.4190s0004, Cagra.4290s0020, Cagra.5575s0005, Cagra.5575s0009, Cagra.6456s0004, Cagra.6571s0002, Cagra.6745s0008, Cagra.6748s0006, Cagra.7094s0021, Cagra.8563s0001, Cagra.9217s0013
